Mureine biosynthesis in Aquaspirillum LM1

Genome GCF_002002905.1 (Betaproteobacteria); 11 of 11 orthologous groups present.

- MurA, UDP-N-acetylglucosamine enolpyruvyl transferase (COG0766; EC 2.5.1.7): BXU06_RS00170 (WP_077295943.1, 416 aa)
  phosphoenolpyruvate + UDP-N-acetyl-alpha-D-glucosamine = UDP-N-acetyl-3-O-(1-carboxyvinyl)-alpha-D-glucosamine + phosphate
- MurB, UDP-N-acetylmuramate dehydrogenase (COG0812; 1.3.1.98): BXU06_RS07845 (WP_077298418.1, 340 aa)
  UDP-N-acetyl-alpha-D-muramate + NADP(+) = UDP-N-acetyl-3-O-(1-carboxyvinyl)-alpha-D-glucosamine + NADPH + H(+)
- MurC, UDP-N-acetylmuramate-alanine ligase (COG0773; EC 6.3.2.8): BXU06_RS03510 (WP_077296876.1, 469 aa), BXU06_RS13955 (WP_077300882.1, 463 aa)
  UDP-N-acetyl-alpha-D-muramate + L-alanine + ATP = UDP-N-acetyl-alpha-D-muramoyl-L-alanine + ADP + phosphate + H(+)
- MurD, UDP-N-acetylmuramoylalanine-D-glutamate ligase (COG0771; EC 6.3.2.9): BXU06_RS13940 (WP_077300879.1, 456 aa)
  UDP-N-acetyl-alpha-D-muramoyl-L-alanine + D-glutamate + ATP = UDP-N-acetyl-alpha-D-muramoyl-L-alanyl-D-glutamate + ADP + phosphate + H(+)
- MurE, UDP-N-acetylmuramyl tripeptide synthase (COG0769; EC 6.3.2.13): BXU06_RS13925 (WP_077300873.1, 494 aa), BXU06_RS14330 (WP_077301081.1, 876 aa), BXU06_RS14335 (WP_077301083.1, 854 aa)
  UDP-N-acetyl-alpha-D-muramoyl-L-alanyl-D-glutamate + meso-2,6-diaminopimelate + ATP = UDP-N-acetyl-alpha-D-muramoyl-L-alanyl-gamma-D-glutamyl-meso-2,6-diaminopimelate + ADP + phosphate + H(+)
- MurF, UDP-N-acetylmuramyl pentapeptide synthase (COG0770; EC 6.3.2.10): BXU06_RS13930 (WP_253189472.1, 461 aa)
  UDP-N-acetyl-alpha-D-muramoyl-L-alanyl-gamma-D-glutamyl-L-lysine + D-alanyl-D-alanine + ATP = UDP-N-acetyl-alpha-D-muramoyl-L-alanyl-gamma-D-glutamyl-L-lysyl-D-alanyl-D-alanine + ADP + phosphate + H(+)
- Rfe, UDP-N-acetylmuramyl pentapeptide phosphotransferase/UDP-N-acetylglucosamine-1-phosphate transferase (COG0472; EC 2.7.8.13): BXU06_RS12045 (WP_253189457.1, 325 aa), BXU06_RS13935 (WP_077300876.1, 361 aa)
  UDP-N-acetyl-alpha-D-muramoyl-L-alanyl-gamma-D-glutamyl-L-lysyl-D-alanyl-D-alanine + di-trans,octa-cis-undecaprenyl phosphate = Mur2Ac(oyl-L-Ala-gamma-D-Glu-L-Lys-D-Ala-D-Ala)-di-trans,octa-cis-undecaprenyl diphosphate + UMP
- MurG, UDP-N-acetylglucosamine:LPS N-acetylglucosamine transferase (COG0707; EC 2.4.1.227): BXU06_RS13950 (WP_171982225.1, 355 aa)
  Mur2Ac(oyl-L-Ala-gamma-D-Glu-L-Lys-D-Ala-D-Ala)-di-trans,octa-cis-undecaprenyl diphosphate + UDP-N-acetyl-alpha-D-glucosamine = beta-D-GlcNAc-(1->4)-Mur2Ac(oyl-L-Ala-gamma-D-Glu-L-Lys-D-Ala-D-Ala)-di-trans,octa-cis-undecaprenyl diphosphate + UDP + H(+)
- MurI, Glutamate racemase (COG0796; EC 5.1.1.3): BXU06_RS10640 (WP_077299371.1, 270 aa)
  L-glutamate = D-glutamate
- DdlA, D-alanine-D-alanine ligase (COG1181; EC 6.3.2.4): BXU06_RS13960 (WP_077300885.1, 303 aa), BXU06_RS14330 (WP_077301081.1, 876 aa), BXU06_RS14335 (WP_077301083.1, 854 aa)
  2 D-alanine + ATP = D-alanyl-D-alanine + ADP + phosphate + H(+)
- Alr, Alanine racemase (COG0787; EC 5.1.1.1): BXU06_RS12630 (WP_077300191.1, 355 aa)
  L-alanine = D-alanine
